A KEGG organism pathway
Organism: Streptomyces xanthophaeus (Prokaryotes > Bacteria > Actinomycetota > Streptomyces)
Projected from a reference pathway through KEGG orthologs, so not all of it need apply to this organism.

## Reaction sequence 1
(1) Pyruvate + Thiamin diphosphate => 2-(alpha-Hydroxyethyl)thiamine diphosphate. Pyruvate + Thiamin diphosphate <=> 2-(alpha-Hydroxyethyl)thiamine diphosphate + CO2 (R00014, EC 1.2.4.1). Catalysed by pyruvate dehydrogenase E1 component: aceE_1 (KPP03845_102429), aceE_2 (KPP03845_102594).
(2) 2-(alpha-Hydroxyethyl)thiamine diphosphate + Enzyme N6-(lipoyl)lysine <=> [Dihydrolipoyllysine-residue acetyltransferase] S-acetyldihydrolipoyllysine + Thiamin diphosphate (R03270, EC 1.2.4.1). Catalysed by pyruvate dehydrogenase E1 component: aceE_1, aceE_2.
(3) [Dihydrolipoyllysine-residue acetyltransferase] S-acetyldihydrolipoyllysine => Acetyl-CoA + Enzyme N6-(dihydrolipoyl)lysine. Acetyl-CoA + Enzyme N6-(dihydrolipoyl)lysine <=> CoA + [Dihydrolipoyllysine-residue acetyltransferase] S-acetyldihydrolipoyllysine (R02569, EC 2.3.1.12). Catalysed by pyruvate dehydrogenase E2 component (dihydrolipoyllysine-residue acetyltransferase): dlaT (KPP03845_102427).
Alternative to steps 1-3: Pyruvate => Acetyl-CoA. Pyruvate + CoA + NAD+ <=> Acetyl-CoA + CO2 + NADH + H+ (R00209, EC 1.2.1.104). Catalysed by pyruvate dehydrogenase E1 component: aceE_1, aceE_2; dihydrolipoyl dehydrogenase: pdhD (KPP03845_102426); pyruvate dehydrogenase E2 component (dihydrolipoyllysine-residue acetyltransferase): dlaT.
(4) Enzyme N6-(dihydrolipoyl)lysine <=> Enzyme N6-(lipoyl)lysine. Enzyme N6-(dihydrolipoyl)lysine + NAD+ <=> Enzyme N6-(lipoyl)lysine + NADH + H+ (R07618, EC 1.8.1.4). Catalysed by dihydrolipoyl dehydrogenase: pdhD.

## Reaction sequence 2
(1) Octanoyl-[acp] => [Lipoyl-carrier protein E2]-N6-octanoyl-L-lysine. Octanoyl-[acp] + Lipoyl-carrier protein E2 <=> [Lipoyl-carrier protein E2]-N6-octanoyl-L-lysine + Acyl-carrier protein (R12427, EC 2.3.1.181). Catalysed by lipoyl(octanoyl) transferase: lipB (KPP03845_102440).
(2) [Lipoyl-carrier protein E2]-N6-octanoyl-L-lysine => Enzyme N6-(dihydrolipoyl)lysine. [Lipoyl-carrier protein E2]-N6-octanoyl-L-lysine + [Fe-S] cluster scaffold protein carrying a [4Fe-4S]2+ cluster + 2 S-Adenosyl-L-methionine + 2 Reduced [2Fe-2S] ferredoxin + 8 H+ <=> Enzyme N6-(dihydrolipoyl)lysine + [Fe-S] cluster scaffold protein + 2 Hydrogen sulfide + 4 Fe2+ + 2 L-Methionine + 2 5'-Deoxyadenosine + 2 Oxidized [2Fe-2S] ferredoxin (R12423, EC 2.8.1.8). Catalysed by lipoyl synthase: lipA (KPP03845_102439).
(3) From the substrate of step 1: Octanoyl-[acp] => [Glycine cleavage system H]-N6-octanoyl-L-lysine. Octanoyl-[acp] + Glycine cleavage system H <=> [Glycine cleavage system H]-N6-octanoyl-L-lysine + Acyl-carrier protein (R12428, EC 2.3.1.181). Catalysed by lipoyl(octanoyl) transferase: lipB.
(4) [Glycine cleavage system H]-N6-octanoyl-L-lysine => Dihydrolipoylprotein. [Glycine cleavage system H]-N6-octanoyl-L-lysine + [Fe-S] cluster scaffold protein carrying a [4Fe-4S]2+ cluster + 2 S-Adenosyl-L-methionine + 2 Reduced [2Fe-2S] ferredoxin + 8 H+ <=> Dihydrolipoylprotein + [Fe-S] cluster scaffold protein + 2 Hydrogen sulfide + 4 Fe2+ + 2 L-Methionine + 2 5'-Deoxyadenosine + 2 Oxidized [2Fe-2S] ferredoxin (R12424, EC 2.8.1.8). Catalysed by lipoyl synthase: lipA.

## Reaction sequence 3
(1) Glycine + Lipoylprotein <=> [Protein]-S8-aminomethyldihydrolipoyllysine + CO2 (R03425, EC 1.4.4.2). Catalysed by glycine cleavage system P protein (glycine dehydrogenase): gcvP (KPP03845_101572).
(2) [Protein]-S8-aminomethyldihydrolipoyllysine + Tetrahydrofolate <=> Dihydrolipoylprotein + 5,10-Methylenetetrahydrofolate + Ammonia (R04125, EC 2.1.2.10). Catalysed by glycine cleavage system T protein (aminomethyltransferase): gcvT_2 (KPP03845_105205).
(3) Dihydrolipoylprotein <=> Lipoylprotein. Dihydrolipoylprotein + NAD+ <=> Lipoylprotein + NADH + H+ (R03815, EC 1.8.1.4). Catalysed by dihydrolipoyl dehydrogenase: pdhD.
(4) From the substrate of step 2: Glycine + Tetrahydrofolate => Ammonia + 5,10-Methylenetetrahydrofolate. Glycine + Tetrahydrofolate + NAD+ <=> 5,10-Methylenetetrahydrofolate + Ammonia + CO2 + NADH + H+ (R01221, EC 1.4.1.27). Catalysed by glycine cleavage system P protein (glycine dehydrogenase): gcvP; dihydrolipoyl dehydrogenase: pdhD; glycine cleavage system T protein (aminomethyltransferase): gcvT_2; glycine cleavage system H protein: gcvH (KPP03845_105204).

## Further reactions
Links Enzyme N6-(dihydrolipoyl)lysine + 2-Methylpropanoyl-CoA and [Dihydrolipoyllysine-residue (2-methylpropanoyl)transferase] S-(2-methylpropanoyl)dihydrolipoyllysine. 2-Methylpropanoyl-CoA + Enzyme N6-(dihydrolipoyl)lysine <=> CoA + [Dihydrolipoyllysine-residue (2-methylpropanoyl)transferase] S-(2-methylpropanoyl)dihydrolipoyllysine (R02662, EC 2.3.1.168). Catalysed by 2-oxoisovalerate dehydrogenase E2 component (dihydrolipoyl transacylase): pdhC (KPP03845_103796), bkdB_2 (KPP03845_103812).
Links Enzyme N6-(dihydrolipoyl)lysine + (S)-2-Methylbutanoyl-CoA and [Dihydrolipoyllysine-residue (2-methylpropanoyl)transferase] S-(2-methylbutanoyl)dihydrolipoyllysine. (S)-2-Methylbutanoyl-CoA + Enzyme N6-(dihydrolipoyl)lysine <=> CoA + [Dihydrolipoyllysine-residue (2-methylpropanoyl)transferase] S-(2-methylbutanoyl)dihydrolipoyllysine (R03174, EC 2.3.1.168). Catalysed by 2-oxoisovalerate dehydrogenase E2 component (dihydrolipoyl transacylase): pdhC, bkdB_2.
Links Enzyme N6-(dihydrolipoyl)lysine + 3-Methylbutanoyl-CoA and [Dihydrolipoyllysine-residue (2-methylpropanoyl)transferase] S-(3-methylbutanoyl)dihydrolipoyllysine. 3-Methylbutanoyl-CoA + Enzyme N6-(dihydrolipoyl)lysine <=> CoA + [Dihydrolipoyllysine-residue (2-methylpropanoyl)transferase] S-(3-methylbutanoyl)dihydrolipoyllysine (R04097, EC 2.3.1.168). Catalysed by 2-oxoisovalerate dehydrogenase E2 component (dihydrolipoyl transacylase): pdhC, bkdB_2.
2-Oxoglutarate + Thiamin diphosphate => 3-Carboxy-1-hydroxypropyl-ThPP. 2-Oxoglutarate + Thiamin diphosphate <=> 3-Carboxy-1-hydroxypropyl-ThPP + CO2 (R00621, EC 1.2.4.2). Catalysed by multifunctional 2-oxoglutarate metabolism enzyme: kgd (KPP03845_105052).
3-Carboxy-1-hydroxypropyl-ThPP + Enzyme N6-(lipoyl)lysine <=> [Dihydrolipoyllysine-residue succinyltransferase] S-succinyldihydrolipoyllysine + Thiamin diphosphate (R03316, EC 1.2.4.2). Catalysed by multifunctional 2-oxoglutarate metabolism enzyme: kgd.
Links Thiamin diphosphate + 3-Methyl-2-oxobutanoic acid and 2-Methyl-1-hydroxypropyl-ThPP. 3-Methyl-2-oxobutanoic acid + Thiamin diphosphate <=> 2-Methyl-1-hydroxypropyl-ThPP + CO2 (R07599, EC 1.2.4.4). Catalysed by 2-oxoisovalerate dehydrogenase E1 component subunit alpha: bkdA_1 (KPP03845_103798), bkdA_2 (KPP03845_103814); 2-oxoisovalerate dehydrogenase E1 component subunit beta: bkdB_1 (KPP03845_103797), bkdB_3 (KPP03845_103813).
Links 2-Methyl-1-hydroxypropyl-ThPP + Enzyme N6-(lipoyl)lysine and Thiamin diphosphate + [Dihydrolipoyllysine-residue (2-methylpropanoyl)transferase] S-(2-methylpropanoyl)dihydrolipoyllysine. 2-Methyl-1-hydroxypropyl-ThPP + Enzyme N6-(lipoyl)lysine <=> [Dihydrolipoyllysine-residue (2-methylpropanoyl)transferase] S-(2-methylpropanoyl)dihydrolipoyllysine + Thiamin diphosphate (R07600, EC 1.2.4.4). Catalysed by 2-oxoisovalerate dehydrogenase E1 component subunit alpha: bkdA_1, bkdA_2; 2-oxoisovalerate dehydrogenase E1 component subunit beta: bkdB_1, bkdB_3.
Links Thiamin diphosphate + 4-Methyl-2-oxopentanoate and 3-Methyl-1-hydroxybutyl-ThPP. 4-Methyl-2-oxopentanoate + Thiamin diphosphate <=> 3-Methyl-1-hydroxybutyl-ThPP + CO2 (R07601, EC 1.2.4.4). Catalysed by 2-oxoisovalerate dehydrogenase E1 component subunit alpha: bkdA_1, bkdA_2; 2-oxoisovalerate dehydrogenase E1 component subunit beta: bkdB_1, bkdB_3.
Links 3-Methyl-1-hydroxybutyl-ThPP + Enzyme N6-(lipoyl)lysine and Thiamin diphosphate + [Dihydrolipoyllysine-residue (2-methylpropanoyl)transferase] S-(3-methylbutanoyl)dihydrolipoyllysine. 3-Methyl-1-hydroxybutyl-ThPP + Enzyme N6-(lipoyl)lysine <=> [Dihydrolipoyllysine-residue (2-methylpropanoyl)transferase] S-(3-methylbutanoyl)dihydrolipoyllysine + Thiamin diphosphate (R07602, EC 1.2.4.4). Catalysed by 2-oxoisovalerate dehydrogenase E1 component subunit alpha: bkdA_1, bkdA_2; 2-oxoisovalerate dehydrogenase E1 component subunit beta: bkdB_1, bkdB_3.
Links Thiamin diphosphate + (S)-3-Methyl-2-oxopentanoic acid and 2-Methyl-1-hydroxybutyl-ThPP. (S)-3-Methyl-2-oxopentanoic acid + Thiamin diphosphate <=> 2-Methyl-1-hydroxybutyl-ThPP + CO2 (R07603, EC 1.2.4.4). Catalysed by 2-oxoisovalerate dehydrogenase E1 component subunit alpha: bkdA_1, bkdA_2; 2-oxoisovalerate dehydrogenase E1 component subunit beta: bkdB_1, bkdB_3.
Links 2-Methyl-1-hydroxybutyl-ThPP + Enzyme N6-(lipoyl)lysine and Thiamin diphosphate + [Dihydrolipoyllysine-residue (2-methylpropanoyl)transferase] S-(2-methylbutanoyl)dihydrolipoyllysine. 2-Methyl-1-hydroxybutyl-ThPP + Enzyme N6-(lipoyl)lysine <=> [Dihydrolipoyllysine-residue (2-methylpropanoyl)transferase] S-(2-methylbutanoyl)dihydrolipoyllysine + Thiamin diphosphate (R07604, EC 1.2.4.4). Catalysed by 2-oxoisovalerate dehydrogenase E1 component subunit alpha: bkdA_1, bkdA_2; 2-oxoisovalerate dehydrogenase E1 component subunit beta: bkdB_1, bkdB_3.
[Dihydrolipoyllysine-residue succinyltransferase] S-succinyldihydrolipoyllysine => Succinyl-CoA + Enzyme N6-(dihydrolipoyl)lysine. Succinyl-CoA + Enzyme N6-(dihydrolipoyl)lysine <=> CoA + [Dihydrolipoyllysine-residue succinyltransferase] S-succinyldihydrolipoyllysine (R02570, EC 2.3.1.61). Catalysed by multifunctional 2-oxoglutarate metabolism enzyme: kgd.

This pathway is Lipoic acid metabolism - Streptomyces xanthophaeus.
KEGG pathway sxt00785
Class: Metabolism > Metabolism of cofactors and vitamins

## Modules complete in this genome
Glycine cleavage system (M00621)
Pyruvate oxidation, pyruvate => acetyl-CoA (M00307)
Lipoic acid biosynthesis, plants and bacteria, octanoyl-ACP => dihydrolipoyl-E2/H (M00881)
